L-histidine biosynthesis in Sulfuracidifex tepidarius

Class: Amino-acid biosynthesis. Proteins placed by automatic annotation (unreviewed entries).

Sub-pathway: L-histidine from 5-phospho-alpha-D-ribose 1-diphosphate
Step 1 of 9: ATP phosphoribosyltransferase (EC 2.4.2.17). Genes: hisG (IC006_1314, A0A510E3X6)
  1-(5-phospho-beta-D-ribosyl)-ATP + diphosphate = 5-phospho-alpha-D-ribose 1-diphosphate + ATP [RHEA:18473]
Step 2 of 9: phosphoribosyl-ATP diphosphatase (EC 3.6.1.31). Genes: hisE (IC006_1319, A0A510DVL6)
  1-(5-phospho-beta-D-ribosyl)-ATP + H2O = 1-(5-phospho-beta-D-ribosyl)-5'-AMP + diphosphate + H(+) [RHEA:22828]
Step 3 of 9: phosphoribosyl-AMP cyclohydrolase (EC 3.5.4.19). Genes: IC006_1321 (A0A510DVF3)
  1-(5-phospho-beta-D-ribosyl)-5'-AMP + H2O = 1-(5-phospho-beta-D-ribosyl)-5-[(5-phospho-beta-D-ribosylamino)methylideneamino]imidazole-4-carboxamide [RHEA:20049]
Step 4 of 9: 1-(5-phosphoribosyl)-5-[(5-phosphoribosylamino)methylideneamino]imidazole-4-carboxamide isomerase (EC 5.3.1.16). Genes: hisA (IC006_1315, A0A510DV18)
  1-(5-phospho-beta-D-ribosyl)-5-[(5-phospho-beta-D-ribosylamino)methylideneamino]imidazole-4-carboxamide = 5-[(5-phospho-1-deoxy-D-ribulos-1-ylimino)methylamino]-1-(5-phospho-beta-D-ribosyl)imidazole-4-carboxamide [RHEA:15469]
Step 5 of 9: imidazole glycerol-phosphate synthase (EC 4.3.2.10). Genes: hisF (IC006_1317, A0A510DUW3)
  5-[(5-phospho-1-deoxy-D-ribulos-1-ylimino)methylamino]-1-(5-phospho-beta-D-ribosyl)imidazole-4-carboxamide + L-glutamine = D-erythro-1-(imidazol-4-yl)glycerol 3-phosphate + 5-amino-1-(5-phospho-beta-D-ribosyl)imidazole-4-carboxamide + L-glutamate + H(+) [RHEA:24793]
Step 5 of 9: imidazole glycerol-phosphate synthase (EC 4.3.2.10); glutaminase (EC 3.5.1.2). Genes: IC006_1320 (A0A510DV15)
  5-[(5-phospho-1-deoxy-D-ribulos-1-ylimino)methylamino]-1-(5-phospho-beta-D-ribosyl)imidazole-4-carboxamide + L-glutamine = D-erythro-1-(imidazol-4-yl)glycerol 3-phosphate + 5-amino-1-(5-phospho-beta-D-ribosyl)imidazole-4-carboxamide + L-glutamate + H(+) [RHEA:24793]
  L-glutamine + H2O = L-glutamate + NH4(+) [RHEA:15889]
Step 6 of 9: imidazoleglycerol-phosphate dehydratase (EC 4.2.1.19). Genes: hisB (IC006_1316, A0A510DUZ7)
  D-erythro-1-(imidazol-4-yl)glycerol 3-phosphate = 3-(imidazol-4-yl)-2-oxopropyl phosphate + H2O [RHEA:11040]
Step 9 of 9: histidinol dehydrogenase (EC 1.1.1.23). Genes: IC006_1318 (A0A510DV06)
  L-histidinol + 2 NAD(+) + H2O = L-histidine + 2 NADH + 3 H(+) [RHEA:20641]
